Pathway: Ribosome - Amycolatopsis mediterranei S699
KEGG pathway amn03010
Organism: Amycolatopsis mediterranei S699 (Prokaryotes > Bacteria > Actinomycetota > Amycolatopsis)
The steps and any description are KEGG's general ones. This genome's genes are matched to them by orthology.
Class: Genetic Information Processing > Translation

Genes:
- RAM_r48144: 16S ribosomal RNA [K01977]
- RAM_r48146: 16S ribosomal RNA [K01977]
- RAM_r48148: 16S ribosomal RNA [K01977]
- RAM_r48150: 16S ribosomal RNA [K01977]
- RAM_r48152: 23S ribosomal RNA [K01980]
- RAM_r48154: 23S ribosomal RNA [K01980]
- RAM_r48156: 23S ribosomal RNA [K01980]
- RAM_r48158: 23S ribosomal RNA [K01980]
- RAM_r48136: 5S ribosomal RNA [K01985]
- RAM_r48138: 5S ribosomal RNA [K01985]
- RAM_r48140: 5S ribosomal RNA [K01985]
- RAM_r48142: 5S ribosomal RNA [K01985]
- rpsA (RAM_31405): 30S ribosomal protein S1 [K02945]
- RAM_10010: 30S ribosomal protein S2 [K02967]
- RAM_03490: 30S ribosomal protein S3 [K02982]
- rpsD (RAM_03610): 30S ribosomal protein S4 [K02986]
- rpsE (RAM_03545): 30S ribosomal protein S5 [K02988]
- RAM_47670: 30S ribosomal protein S6 [K02990]
- RAM_03440: 30S ribosomal protein S7 [K02992]
- RAM_03530: 30S ribosomal protein S8 [K02994]
- RAM_03710: 30S ribosomal protein S9 [K02996]
- rpsJ (RAM_03455): 30S ribosomal protein S10 [K02946]
- RAM_03605: 30S ribosomal protein S11 [K02948]
- rpsL (RAM_03435): 30S ribosomal protein S12 [K02950]
- rpsM (RAM_03595): 30S ribosomal protein S13 [K02952]
- rpsN (RAM_03525): 30S ribosomal protein S14 [K02954]
- RAM_25465: 30S ribosomal protein S14 [K02954]
- RAM_32405: 30S ribosomal protein S15 [K02956]
- rpsP (RAM_09930): 30S ribosomal protein S16 [K02959]
- RAM_03505: 30S ribosomal protein S17 [K02961]
- RAM_47680: 30S ribosomal protein S18 [K02963]
- rpsS (RAM_03480): 30S ribosomal protein S19 [K02965]
- RAM_34295: 30S ribosomal protein S20 [K02968]
- rplA (RAM_03050): 50S ribosomal protein L1 [K02863]
- rplB (RAM_03475): 50S ribosomal protein L2 [K02886]
- RAM_03460: 50S ribosomal protein L3 [K02906]
- rplD (RAM_03465): 50S ribosomal protein L4 [K02926]
- RAM_03520: 50S ribosomal protein L5 [K02931]
- RAM_03535: 50S ribosomal protein L6 [K02933]
- RAM_47685: 50S ribosomal protein L9 [K02939]
- RAM_03065: 50S ribosomal protein L10 [K02864]
- rplK (RAM_03045): 50S ribosomal protein L11 [K02867]
- RAM_44945: 50S ribosomal protein L11 [K02867]
- RAM_03070: 50S ribosomal protein L7/L12 [K02935]
- rplM (RAM_03705): 50S ribosomal protein L13 [K02871]
- RAM_03510: 50S ribosomal protein L14 [K02874]
- RAM_03555: 50S ribosomal protein L15 [K02876]
- RAM_03495: 50S ribosomal protein L16 [K02878]
- RAM_03620: 50S ribosomal protein L17 [K02879]
- rplR (RAM_03540): 50S ribosomal protein L18 [K02881]
- RAM_09955: 50S ribosomal protein L19 [K02884]
- RAM_31040: 50S ribosomal protein L20 [K02887]
- RAM_34400: 50S ribosomal protein L21 [K02888]
- rplV (RAM_03485): 50S ribosomal protein L22 [K02890]
- rplW (RAM_03470): 50S ribosomal protein L23 [K02892]
- rplX (RAM_03515): 50S ribosomal protein L24 [K02895]
- RAM_42315: 50S ribosomal protein L25 [K02897]
- rpmA (RAM_34395): 50S ribosomal protein L27 [K02899]
- RAM_08890: 50S ribosomal protein L28 [K02902]
- RAM_03500: 50S ribosomal protein L29 [K02904]
- RAM_03550: 50S ribosomal protein L30 [K02907]
- rpmE2 (RAM_25480): 50S ribosomal protein L31 type [K02909]
- RAM_40020: 50S ribosomal protein L31 [K02909]
- rpmF (RAM_09110): 50S ribosomal protein L32 [K02911]
- RAM_25485: 50S ribosomal protein L32 [K02911]
- RAM_03000: 50S ribosomal protein L33 [K02913]
- rpmG (RAM_25470): 50S ribosomal protein L33 [K02913]
- RAM_48025: hypothetical protein [K02914]
- rpmI (RAM_31045): 50S ribosomal protein L35 [K02916]
- RAM_03590: 50S ribosomal protein L36 [K02919]
- rpmJ (RAM_30600): 50S ribosomal protein L36 [K02919]
